Glyoxylate cycle in Metarhizium robertsii ARSEF 23

Class: Carbohydrate metabolism. Proteins placed by automatic annotation (unreviewed entries).

Sub-pathway: (S)-malate from isocitrate
Step 2 of 2: malate synthase (EC 2.3.3.9). Genes: MAA_07376 (E9F527)
  glyoxylate + acetyl-CoA + H2O = (S)-malate + CoA + H(+) [RHEA:18181]
